Oxidative phosphorylation in Oryza glaberrima

Class: Energy metabolism. Proteins placed by automatic annotation (unreviewed entries).

Member: cytochrome-c oxidase (EC 7.1.1.9). Genes: ORGLA10G0024300 (I1QSR0)
  4 Fe(II)-[cytochrome c] + O2 + 8 H(+)(in) = 4 Fe(III)-[cytochrome c] + 2 H2O + 4 H(+)(out) [RHEA:11436]
